Lipoprotein biosynthesis (diacylglyceryl transfer) in Streptomyces caeruleatus

Class: Protein modification. Proteins placed by automatic annotation (unreviewed entries).

Member: phosphatidylglycerol--prolipoprotein diacylglyceryl transferase (EC 2.5.1.145). Genes: lgt (AQJ67_14140, A0A101U461)
  L-cysteinyl-[prolipoprotein] + a 1,2-diacyl-sn-glycero-3-phospho-(1'-sn-glycerol) = an S-1,2-diacyl-sn-glyceryl-L-cysteinyl-[prolipoprotein] + sn-glycerol 1-phosphate + H(+) [RHEA:56712]
